# Chlorocyclohexane and chlorobenzene degradation - Rubrobacter marinus
KEGG pathway rmar00361
Organism: Rubrobacter marinus (Prokaryotes > Bacteria > Actinomycetota > Rubrobacter)
Genes are placed on KEGG's reference pathway by orthology. The organism may not use every step.
Class: Metabolism > Xenobiotics biodegradation and metabolism

[Reactions]
Benzene-1,2,4-triol => 2-Maleylacetate. Benzene-1,2,4-triol + Oxygen <=> 2-Maleylacetate (R03891, EC 1.13.11.37). Catalysed by hydroxyquinol 1,2-dioxygenase: GBA65_09705.
Chloroacetic acid => Glycolate. Chloroacetic acid + H2O <=> Glycolate + Hydrochloric acid (R05287, EC 3.8.1.2, 3.8.1.3). Catalysed by 2-haloacid dehalogenase: GBA65_02735, GBA65_09295; haloacetate dehalogenase: GBA65_06115.
2,4-Dichlorophenol => 3,5-Dichlorocatechol. 2,4-Dichlorophenol + Oxygen + NADPH + H+ <=> 3,5-Dichlorocatechol + NADP+ + H2O (R03997, EC 1.14.13.20). Catalysed by 2,4-dichlorophenol 6-monooxygenase: GBA65_09710.
4-Chlorophenol => 4-Chlorocatechol. 4-Chlorophenol + Oxygen + NADPH + H+ <=> 4-Chlorocatechol + NADP+ + H2O (R05441, EC 1.14.13.20). Catalysed by 2,4-dichlorophenol 6-monooxygenase: GBA65_09710.
4-Chlorocatechol => 5-Chloro-2-hydroxymuconic semialdehyde. 4-Chlorocatechol + Oxygen <=> 5-Chloro-2-hydroxymuconic semialdehyde (R05406, EC 1.13.11.2). Catalysed by catechol 2,3-dioxygenase: GBA65_17515; catechol 2,3-dioxygenase: GBA65_11245, GBA65_15350.
